Fatty acid beta-oxidation in Mycolicibacterium vaccae ATCC 25954

Class: Lipid metabolism. Proteins placed by automatic annotation (unreviewed entries).

Member: 3-hydroxyacyl-CoA dehydrogenase (EC 1.1.1.35). Genes: MVAC_27099 (K0UIZ1), MVAC_08819 (K0UZH6)
  a (3S)-3-hydroxyacyl-CoA + NAD(+) = a 3-oxoacyl-CoA + NADH + H(+) [RHEA:22432]
Other members. Genes: MVAC_12668 (K0UVY5)
